A KEGG organism pathway
Organism: Tolypothrix tenuis (Prokaryotes > Bacteria > Cyanobacteriota > Tolypothrix)
Derived from the reference map by orthology, which does not show that the pathway is active here.

## Reactions
- 5-Fluoromuconolactone => 2-Maleylacetate. 5-Fluoromuconolactone + H2O <=> 2-Maleylacetate + Hydrofluoric acid (R08120, EC 3.1.1.45). Catalysed by carboxymethylenebutenolidase: NIES37_41860, NIES37_46270, NIES37_60590, NIES37_65470.
- 4-Fluoromuconolactone => 2-Maleylacetate. 4-Fluoromuconolactone + H2O <=> 2-Maleylacetate + Hydrofluoric acid (R08121, EC 3.1.1.45). Catalysed by carboxymethylenebutenolidase: NIES37_41860, NIES37_46270, NIES37_60590, NIES37_65470.

Name of this pathway: Fluorobenzoate degradation - Tolypothrix tenuis
KEGG pathway ttq00364
Class: Metabolism > Xenobiotics biodegradation and metabolism
